L-proline biosynthesis in Serinibacter arcticus

Class: Amino-acid biosynthesis. Proteins placed by automatic annotation (unreviewed entries).

Sub-pathway: L-glutamate 5-semialdehyde from L-glutamate
Step 1 of 2: glutamate 5-kinase (EC 2.7.2.11). Genes: proB (C8046_00480, A0A2U1ZR47), proB (SERN_1908, A0A4Z1DXA1)
  L-glutamate + ATP = L-glutamyl 5-phosphate + ADP [RHEA:14877]
Step 2 of 2: glutamate-5-semialdehyde dehydrogenase (EC 1.2.1.41). Genes: proA (C8046_00495, A0A2U1ZR49), proA (SERN_1912, A0A4Z1DZH0)
  L-glutamate 5-semialdehyde + phosphate + NADP(+) = L-glutamyl 5-phosphate + NADPH + H(+) [RHEA:19541]

Sub-pathway: L-proline from L-glutamate 5-semialdehyde
Step 1 of 1: pyrroline-5-carboxylate reductase (EC 1.5.1.2). Genes: proC (C8046_15795, A0A2U1ZY19), proC (SERN_1740, A0A4Z1E1J3)
  L-proline + NADP(+) = (S)-1-pyrroline-5-carboxylate + NADPH + 2 H(+) [RHEA:14109]
  L-proline + NAD(+) = (S)-1-pyrroline-5-carboxylate + NADH + 2 H(+) [RHEA:14105]

Not placed at a step:
Other members. Genes: rocD (C8046_14045, A0A2U1ZX82), SERN_1460 (A0A4Z1E0U4)
